A KEGG organism pathway
Organism: Campylobacter vicugnae (Prokaryotes > Bacteria > Campylobacterota > Campylobacter)
Projected from a reference pathway through KEGG orthologs, so not all of it need apply to this organism.

## Genes
- mfd (CVIC12175_0513): transcription-repair coupling factor [K03723; EC 5.6.2.4]
- uvrA (CVIC12175_0375): UvrABC nucleotide excision repair complex, subunit UvrA [K03701]
- uvrB (CVIC12175_1166): UvrABC nucleotide excision repair complex, subunit UvrB [K03702]
- uvrC (CVIC12175_0520): UvrABC nucleotide excision repair complex, subunit UvrC [K03703]
- rep (CVIC12175_0734): ATP-dependent DNA helicase [K03657; EC 5.6.2.4]
- CVIC12175_0790: UvrD/REP family helicase [K03657; EC 5.6.2.4]
- ligA (CVIC12175_0865): DNA ligase, NAD-dependent [K01972; EC 6.5.1.2]

The pathway described above: Nucleotide excision repair - Campylobacter vicugnae
KEGG pathway camz03420
Class: Genetic Information Processing > Replication and repair

Nucleotide excision repair (NER) is a mechanism to recognize and repair bulky DNA damage caused by compounds, environmental carcinogens, and exposure to UV-light. In humans hereditary defects in the NER pathway are linked to at least three diseases: xeroderma pigmentosum (XP), Cockayne syndrome (CS), and trichothiodystrophy (TTD). The repair of damaged DNA involves at least 30 polypeptides within two different sub-pathways of NER known as transcription-coupled repair (TCR-NER) and global genome repair (GGR-NER). TCR refers to the expedited repair of lesions located in the actively transcribed strand of genes by RNA polymerase II (RNAP II). In GGR-NER the first step of damage recognition involves XPC-hHR23B complex together with XPE complex (in prokaryotes, uvrAB complex). The following steps of GGR-NER and TCR-NER are similar.
